A KEGG organism pathway
Organism: Ursus maritimus (polar bear) (Eukaryotes > Animals > Mammals > Carnivora)
Derived from the reference map by orthology, which does not show that the pathway is active here.

Reaction sequence 1:
1) Lactosylceramide => GM3. CMP-N-acetylneuraminate + Lactosylceramide <=> CMP + GM3 (R05937, EC 2.4.3.9). Catalysed by lactosylceramide alpha-2,3-sialyltransferase (sialyltransferase 9): ST3GAL5 (103671460).
2) GM3 => GD3. CMP-N-acetylneuraminate + GM3 <=> CMP + GD3 (R05940, EC 2.4.3.8). Catalysed by alpha-N-acetylneuraminate alpha-2,8-sialyltransferase (sialyltransferase 8A): ST8SIA1 (103665233).
3) GD3 => GT3. CMP-N-acetylneuraminate + GD3 <=> CMP + GT3 (R05947, EC 2.4.3.8). Catalysed by alpha-N-acetyl-neuraminate alpha-2,8-sialyltransferase (sialyltransferase 8E): ST8SIA5 (103665174); alpha-N-acetylneuraminate alpha-2,8-sialyltransferase (sialyltransferase 8A): ST8SIA1.

Further reactions:
- Lactosylceramide => GA2. UDP-N-acetyl-D-galactosamine + Lactosylceramide <=> UDP + GA2 (R05938, EC 2.4.1.92). Catalysed by (N-Acetylneuraminyl)-galactosylglucosylceramide N-acetylgalactosaminyltransferase: B4GALNT1 (103656939).
- GA2 => Asialo-GM1. UDP-D-galactose + GA2 <=> UDP + Asialo-GM1 (R05956, EC 2.4.1.62). Catalysed by ganglioside galactosyltransferase: B3GALT4 (103665497).
- Asialo-GM1 => GM1b. CMP-N-acetylneuraminate + Asialo-GM1 <=> CMP + GM1b (R05957, EC 2.4.3.2). Catalysed by beta-galactoside alpha-2,3-sialyltransferase (sialyltransferase 4A): ST3GAL1 (103656747); beta-galactoside alpha-2,3-sialyltransferase (sialyltransferase 4B): ST3GAL2 (103673572).
- GM1b => GD1c. CMP-N-acetylneuraminate + GM1b <=> CMP + GD1c (R05958). Catalysed by alpha-N-acetyl-neuraminate alpha-2,8-sialyltransferase (sialyltransferase 8E): ST8SIA5.
- GM1b => GD1a. CMP-N-acetylneuraminate + GM1b <=> CMP + GD1a (R05959, EC 2.4.3.7). Catalysed by N-acetylgalactosaminide alpha-2,6-sialyltransferase (sialyltransferase 7C): ST6GALNAC3 (103662994); N-acetylgalactosaminide alpha-2,6-sialyltransferase (sialyltransferase 7D): ST6GALNAC4 (103670294); N-acetylgalactosaminide alpha-2,6-sialyltransferase (sialyltransferase 7E): 103663124; N-acetylgalactosaminide alpha-2,6-sialyltransferase (sialyltransferase 7F): ST6GALNAC6 (103670296).
- GM3 => GM2. UDP-N-acetyl-D-galactosamine + GM3 <=> UDP + GM2 (R05939, EC 2.4.1.92). Catalysed by (N-Acetylneuraminyl)-galactosylglucosylceramide N-acetylgalactosaminyltransferase: B4GALNT1.
- GM2 => GM1. UDP-D-galactose + GM2 <=> UDP + GM1 (R05941, EC 2.4.1.62). Catalysed by ganglioside galactosyltransferase: B3GALT4.
- GM1 => GD1a. CMP-N-acetylneuraminate + GM1 <=> CMP + GD1a (R05942, EC 2.4.3.2). Catalysed by beta-galactoside alpha-2,3-sialyltransferase (sialyltransferase 4A): ST3GAL1; beta-galactoside alpha-2,3-sialyltransferase (sialyltransferase 4B): ST3GAL2.
- GD1a => GT1a. CMP-N-acetylneuraminate + GD1a <=> CMP + GT1a (R05943, EC 2.4.3.-). Catalysed by alpha-N-acetyl-neuraminate alpha-2,8-sialyltransferase (sialyltransferase 8E): ST8SIA5.
- GD1a => GT1aalpha. CMP-N-acetylneuraminate + GD1a <=> CMP + GT1aalpha (R05945). Catalysed by N-acetylgalactosaminide alpha-2,6-sialyltransferase (sialyltransferase 7F): ST6GALNAC6.
- GM1 => GM2. GM1 + H2O <=> GM2 + D-Galactose (R06010, EC 3.2.1.23). Catalysed by beta-galactosidase: GLB1 (103681027).
- GM2 => GM3. GM2 + H2O <=> GM3 + N-Acetyl-D-galactosamine (R06004, EC 3.2.1.52). Catalysed by hexosaminidase: HEXB (103663867), HEXA (103679139).
- GD3 => GD2. UDP-N-acetyl-D-galactosamine + GD3 <=> UDP + GD2 (R05946, EC 2.4.1.92). Catalysed by (N-Acetylneuraminyl)-galactosylglucosylceramide N-acetylgalactosaminyltransferase: B4GALNT1.
- GD2 => GD1b. UDP-D-galactose + GD2 <=> UDP + GD1b (R05948, EC 2.4.1.62). Catalysed by ganglioside galactosyltransferase: B3GALT4.
- GD1b => GT1b. CMP-N-acetylneuraminate + GD1b <=> CMP + GT1b (R05949, EC 2.4.3.2). Catalysed by beta-galactoside alpha-2,3-sialyltransferase (sialyltransferase 4A): ST3GAL1; beta-galactoside alpha-2,3-sialyltransferase (sialyltransferase 4B): ST3GAL2.
- GT1b => GQ1b. CMP-N-acetylneuraminate + GT1b <=> CMP + GQ1b (R05950, EC 2.4.99.-). Catalysed by alpha-N-acetyl-neuraminate alpha-2,8-sialyltransferase (sialyltransferase 8E): ST8SIA5.
- GT1b => GQ1balpha. CMP-N-acetylneuraminate + GT1b <=> CMP + GQ1balpha (R05951). Catalysed by N-acetylgalactosaminide alpha-2,6-sialyltransferase (sialyltransferase 7F): ST6GALNAC6.
- GT3 => GT2. UDP-N-acetyl-D-galactosamine + GT3 <=> UDP + GT2 (R05952, EC 2.4.1.92). Catalysed by (N-Acetylneuraminyl)-galactosylglucosylceramide N-acetylgalactosaminyltransferase: B4GALNT1.
- GT2 => GT1c. UDP-D-galactose + GT2 <=> UDP + GT1c (R05953, EC 2.4.1.62). Catalysed by ganglioside galactosyltransferase: B3GALT4.

Other genes on the map:
- SLC33A1 (103677602): LOW QUALITY PROTEIN: acetyl-coenzyme A transporter 1 [K03372; EC 2.3.1.-]

This pathway is Glycosphingolipid biosynthesis - ganglio series - Ursus maritimus (polar bear).
KEGG pathway umr00604
Class: Metabolism > Glycan biosynthesis and metabolism

Modules complete in this genome:
- Glycosphingolipid biosynthesis, ganglio series, LacCer => GT3 (M00069)
